Cholesterol metabolism in Temnothorax curvispinosus

Class: Steroid metabolism. Proteins placed by automatic annotation (unreviewed entries).

Member: adrenodoxin-NADP(+) reductase (EC 1.18.1.6). Genes: LOC112466518 (A0A6J1R6X4)
  2 reduced [adrenodoxin] + NADP(+) + H(+) = 2 oxidized [adrenodoxin] + NADPH [RHEA:42312]
